Glycerophospholipid metabolism in Bordetella genomosp. 12

Class: Membrane lipid metabolism. Proteins placed by automatic annotation (unreviewed entries).

Member: glycerol-3-phosphate dehydrogenase [NAD(P)(+)] (EC 1.1.1.94); glycerol-3-phosphate dehydrogenase (NAD(+)) (EC 1.1.1.8). Genes: gpsA (CAL22_19785, A0A261VEL4)
  sn-glycerol 3-phosphate + NAD(+) = dihydroxyacetone phosphate + NADH + H(+) [RHEA:11092]
  sn-glycerol 3-phosphate + NADP(+) = dihydroxyacetone phosphate + NADPH + H(+) [RHEA:11096]
